Glycolate biosynthesis in Ewingella americana

Class: Organic acid metabolism. Proteins placed by automatic annotation (unreviewed entries).

Sub-pathway: glycolate from 2-phosphoglycolate
Step 1 of 1: phosphoglycolate phosphatase (EC 3.1.3.18). Genes: EAH77_17845 (A0A502GDI8)
  2-phosphoglycolate + H2O = glycolate + phosphate [RHEA:14369]
